Pathway: Valine, leucine and isoleucine degradation - Desulfonema magnum
KEGG pathway dmm00280
Organism: Desulfonema magnum (Prokaryotes > Bacteria > Thermodesulfobacteriota > Desulfonema)
Projected from a reference pathway through KEGG orthologs, so not all of it need apply to this organism.
Class: Metabolism > Amino acid metabolism

[Propanoyl-CoA metabolism, propanoyl-CoA => succinyl-CoA (module M00741, partly present)]
Step 1: Propanoyl-CoA => (S)-Methylmalonyl-CoA. Reaction R01859. No gene is listed for this step.
Step 2: (S)-Methylmalonyl-CoA <=> (R)-Methylmalonyl-CoA. (R)-Methylmalonyl-CoA <=> (S)-Methylmalonyl-CoA (R02765, EC 5.1.99.1). Catalysed by methylmalonyl-CoA/ethylmalonyl-CoA epimerase: dnm_019390, mce (dnm_047430).
Step 3: (R)-Methylmalonyl-CoA <=> Succinyl-CoA (R00833, EC 5.4.99.2). Catalysed by methylmalonyl-CoA mutase: sbm (dnm_059120).

[Further reactions]
- L-Leucine <=> 4-Methyl-2-oxopentanoate. L-Leucine + 2-Oxoglutarate <=> 4-Methyl-2-oxopentanoate + L-Glutamate (R01090, EC 2.6.1.42). Catalysed by branched-chain amino acid aminotransferase: dnm_064100, ilvE (dnm_084410).
- Enzyme N6-(dihydrolipoyl)lysine => Enzyme N6-(lipoyl)lysine. Enzyme N6-(dihydrolipoyl)lysine + NAD+ <=> Enzyme N6-(lipoyl)lysine + NADH + H+ (R07618, EC 1.8.1.4). Catalysed by dihydrolipoyl dehydrogenase: lpdA (dnm_035360), ipdA (dnm_064090).
- (S)-3-Hydroxy-3-methylglutaryl-CoA => Acetoacetate. (S)-3-Hydroxy-3-methylglutaryl-CoA <=> Acetyl-CoA + Acetoacetate (R01360, EC 4.1.3.4). Catalysed by hydroxymethylglutaryl-CoA lyase: dnm_037070, dnm_081650.
- 4-Methyl-2-oxopentanoate => 3-Methylbutanoyl-CoA. 4-Methyl-2-oxopentanoate + CoA + 2 Oxidized ferredoxin <=> 3-Methylbutanoyl-CoA + CO2 + 2 Reduced ferredoxin + H+ (R08566, EC 1.2.7.7). Catalysed by 2-oxoisovalerate ferredoxin oxidoreductase beta subunit: dnm_023500.
- (S)-2-Methylbutanoyl-CoA => 2-Methylbut-2-enoyl-CoA. (S)-2-Methylbutanoyl-CoA + Acceptor <=> 2-Methylbut-2-enoyl-CoA + Reduced acceptor (R03172, EC 1.3.8.1, 1.3.8.5). Catalysed by butyryl-CoA dehydrogenase: bcd (dnm_054720), dnm_076040; short-chain 2-methylacyl-CoA dehydrogenase: acdA3 (dnm_037100).
- 2-Methylacetoacetyl-CoA => Propanoyl-CoA + Acetyl-CoA. Propanoyl-CoA + Acetyl-CoA <=> CoA + 2-Methylacetoacetyl-CoA (R00927, EC 2.3.1.16). Catalysed by acetyl-CoA acyltransferase: fadA (dnm_009440).
- Acetyl-CoA <=> Acetoacetyl-CoA. 2 Acetyl-CoA <=> CoA + Acetoacetyl-CoA (R00238, EC 2.3.1.16, 2.3.1.9). Catalysed by acetyl-CoA C-acetyltransferase: thlA1 (dnm_019900), thlA2 (dnm_036520), atoB (dnm_054760), dnm_055560, dnm_072130; acetyl-CoA acyltransferase: fadA.
- 2-Methylpropanoyl-CoA => 2-Methylprop-2-enoyl-CoA. 2-Methylpropanoyl-CoA + Acceptor <=> 2-Methylprop-2-enoyl-CoA + Reduced acceptor (R02661, EC 1.3.8.1, 1.3.8.5). Catalysed by butyryl-CoA dehydrogenase: bcd, dnm_076040; short-chain 2-methylacyl-CoA dehydrogenase: acdA3.
- Acetoacetate => Acetoacetyl-CoA. ATP + Acetoacetate + CoA <=> AMP + Diphosphate + Acetoacetyl-CoA (R01357, EC 6.2.1.16). Catalysed by acetoacetyl-CoA synthetase: acsA2 (dnm_029230).
- L-Valine <=> 3-Methyl-2-oxobutanoic acid. L-Valine + 2-Oxoglutarate <=> 3-Methyl-2-oxobutanoic acid + L-Glutamate (R01214, EC 2.6.1.42). Catalysed by branched-chain amino acid aminotransferase: dnm_064100, ilvE.
- 3-Methyl-2-oxobutanoic acid => 2-Methylpropanoyl-CoA. 3-Methyl-2-oxobutanoic acid + CoA + 2 Oxidized ferredoxin <=> 2-Methylpropanoyl-CoA + CO2 + 2 Reduced ferredoxin + H+ (R07160, EC 1.2.7.7). Catalysed by 2-oxoisovalerate ferredoxin oxidoreductase beta subunit: dnm_023500.
- (S)-3-Methyl-2-oxopentanoic acid => (S)-2-Methylbutanoyl-CoA. (S)-3-Methyl-2-oxopentanoic acid + CoA + 2 Oxidized ferredoxin <=> (S)-2-Methylbutanoyl-CoA + CO2 + 2 Reduced ferredoxin + H+ (R08567, EC 1.2.7.7). Catalysed by 2-oxoisovalerate ferredoxin oxidoreductase beta subunit: dnm_023500.
- L-Isoleucine <=> (S)-3-Methyl-2-oxopentanoic acid. L-Isoleucine + 2-Oxoglutarate <=> (S)-3-Methyl-2-oxopentanoic acid + L-Glutamate (R02199, EC 2.6.1.42). Catalysed by branched-chain amino acid aminotransferase: dnm_064100, ilvE.
